Prephenate biosynthesis in Shewanella aestuarii

Class: Metabolic intermediate biosynthesis. Proteins placed by automatic annotation (unreviewed entries).

Other members. Genes: tyrA (HBH39_12630, A0A6G9QQ33)
